L-lysine degradation via saccharopine pathway in Gossypium mustelinum

Class: Amino-acid degradation. Proteins placed by automatic annotation (unreviewed entries).

Sub-pathway: glutaryl-CoA from L-lysine
Step 6 of 6: dihydrolipoyllysine-residue succinyltransferase (EC 2.3.1.61). Genes: E1A91_D08G031700v1 (A0A5D2TQZ1), E1A91_D06G184400v1 (A0A5D2UMU1), E1A91_D05G429100v1 (A0A5D2V7F2), E1A91_A08G031000v1 (A0A5D2Y3G0), E1A91_A06G162700v1 (A0A5D2YY50), E1A91_A04G015800v1 (A0A5D2ZL27)
  N(6)-[(R)-dihydrolipoyl]-L-lysyl-[protein] + succinyl-CoA = N(6)-[(R)-S(8)-succinyldihydrolipoyl]-L-lysyl-[protein] + CoA [RHEA:15213]

Not placed at a step:
Other members. Genes: E1A91_D06G096500v1 (A0A5D2UIS6), E1A91_A06G089600v1 (A0A5D2YVE3)
